AGORA2 Paludibacter jiangxiensis NM7: Lipopolysaccharide biosynthesis
Organism: Paludibacter jiangxiensis NM7
30 reactions and 11 genes.
Reactions are grouped by the subsystem they have in other AGORA2 strains.

reaction | equation | compartment | EC | gene rule | PMID
3-deoxy-D-manno-octulosonic-acid 8-phosphate synthease, reversible | D-Arabinose 5-phosphate + H2O + Phosphoenolpyruvate <-> 3-Deoxy-D-manno-octulosonate 8-phosphate + phosphate | cytoplasm | 2.5.1.55 | PJIAN_RS06115 | -
3-deoxy-manno-octulosonate-8-phosphatase | H2O + 3-Deoxy-D-manno-octulosonate 8-phosphate -> 3-Deoxy-D-manno-2-octulosonate + phosphate | cytoplasm | 3.1.3.45 | PJIAN_RS02545 | -
3-deoxy-manno-octulosonate cytidylyltransferase | CTP + 3-Deoxy-D-manno-2-octulosonate -> CMP-3-deoxy-D-manno-octulosonate + Diphosphate | cytoplasm | 2.7.7.38 | PJIAN_RS04225 | -
3-deoxy-D-manno-octulosonic acid transferase | CMP-3-deoxy-D-manno-octulosonate + KDO-lipid IV(A) <-> CMP + H+ + KDO(2)-lipid IV(A) | cytoplasm | 2.4.99.13 | PJIAN_RS08015 | -
Endotoxin Synthesis (lauroyl transferase) | Dodecanoyl-ACP (n-C12:0ACP) + KDO(2)-lipid IV(A) -> acyl carrier protein + KDO(2)-lipid IV(A) with laurate | cytoplasm | 2.3.1.- | PJIAN_RS12635 | -
Endotoxin Synthesis (myristoyl transferase) | KDO(2)-lipid IV(A) with laurate + Myristoyl-ACP (n-C14:0ACP) -> acyl carrier protein + KDO(2)-lipid (A) | cytoplasm | 2.3.1.- | - | -
heptosyltransferase I (LPS core synthesis) | ADP-L-glycero-D-manno-heptose + KDO(2)-lipid (A) -> ADP + H+ + heptosyl-kdo2-lipidA | cytoplasm | 2.4.1.- | - | -
heptosyltransferase II (LPS core synthesis) | ADP-L-glycero-D-manno-heptose + heptosyl-kdo2-lipidA -> ADP + H+ + heptosyl-heptosyl-kdo2-lipidA | cytoplasm | 2.4.1.- | - | -
LPS heptose kinase I (LPS core synthesis) | ATP + heptosyl-heptosyl-kdo2-lipidA -> ADP + H+ + phospho-heptosyl-heptosyl-kdo2-lipidA | cytoplasm | 2.7.1.166 | - | -
heptosyltransferase III (LPS core synthesis) | ADP-L-glycero-D-manno-heptose + phospho-heptosyl-heptosyl-kdo2-lipidA -> ADP + H+ + heptosyl-phospho-heptosyl-heptosyl-kdo2-lipidA | cytoplasm | 2.4.1.- | - | -
LPS heptose kinase II (LPS core synthesis) | ATP + heptosyl-phospho-heptosyl-heptosyl-kdo2-lipidA -> ADP + H+ + phospho-heptosyl-phospho-heptosyl-heptosyl-kdo2-lipidA | cytoplasm | 2.7.1.167 | - | -
3-deoxy-D-manno-octulosonic acid transferase III (LPS core biosynthesis) | CMP-3-deoxy-D-manno-octulosonate + phospho-heptosyl-phospho-heptosyl-heptosyl-kdo2-lipidA -> CMP + H+ + kdo-phospho-heptosyl-phospho-heptosyl-heptosyl-kdo2-lipidA | cytoplasm | 2.4.99.12 | - | -
rhamnosyltransferase I (LPS core biosynthesis) | dTDP-L-rhamnose + kdo-phospho-heptosyl-phospho-heptosyl-heptosyl-kdo2-lipidA -> dTDP + H+ + inner core oligosaccharide lipid A (E coli) | cytoplasm | 2.4.1.- | - | -
glucosyltransferase I (LPS core synthesis) | inner core oligosaccharide lipid A (E coli) + UDPglucose -> glucosyl-inner core oligosaccharide lipid A + H+ + UDP | cytoplasm | 2.4.1.- | - | -
galactosyltransferase I (LPS core synthesis) | glucosyl-inner core oligosaccharide lipid A + UDPglucose -> galactosyl-glucosyl-inner core oligosaccharide lipid A + H+ + UDP | cytoplasm | 2.4.1.- | - | -
glucosyltransferase II (LPS core synthesis) | galactosyl-glucosyl-inner core oligosaccharide lipid A + UDPglucose -> glucosyl-galactosyl-glucosyl-inner core oligosaccharide lipid A + H+ + UDP | cytoplasm | 2.4.1.- | - | -
glucosyltransferase III (LPS core synthesis) | glucosyl-galactosyl-glucosyl-inner core oligosaccharide lipid A + UDPglucose -> glucosyl-glucosyl-galactosyl-glucosyl-inner core oligosaccharide lipid A + H+ + UDP | cytoplasm | 2.4.1.- | - | -
heptosyltransferase IV (LPS core synthesis) | ADP-L-glycero-D-manno-heptose + glucosyl-glucosyl-galactosyl-glucosyl-inner core oligosaccharide lipid A -> ADP + core oligosaccharide lipid A + H+ | cytoplasm | 2.4.1.56 | - | -
3-deoxy-D-manno-octulosonic acid transferase | CMP-3-deoxy-D-manno-octulosonate + 2,3,23-Tetrakis(beta-hydroxymyristoyl)-D-glucosaminyl-1,6-beta-D-glucosamine 1,4-bisphosphate -> CMP + H+ + KDO-lipid IV(A) | cytoplasm | 2.4.99.12 | PJIAN_RS08015 | -
sedoheptulose 7-phosphate isomerase (reversible) | Sedoheptulose 7-phosphate <-> D-Glycero-D-manno-heptose 7-phosphate | cytoplasm | 5.3.1.- | - | -
D-glycero-D-manno-heptose 7-phosphate kinase | ATP + D-Glycero-D-manno-heptose 7-phosphate -> ADP + D-Glycero-D-manno-heptose 1,7-bisphosphate + H+ | cytoplasm | 2.7.1.167, 2.7.7.70 | - | -
D-glycero-D-manno-heptose 1,7-bisphosphate phosphatase | D-Glycero-D-manno-heptose 1,7-bisphosphate + H2O -> D-Glycero-D-manno-heptose 1-phosphate + phosphate | cytoplasm | 3.1.3.82, 3.1.3.83 | - | -
D-glycero-D-manno-hepose 1-phosphate adenyltransferase | ATP + D-Glycero-D-manno-heptose 1-phosphate + H+ -> ADP-D-glycero-D-manno-heptose + Diphosphate | cytoplasm | 2.7.1.167, 2.7.7.70 | - | -
ADP-D-glycero-D-manno-heptose epimerase | ADP-D-glycero-D-manno-heptose -> ADP-L-glycero-D-manno-heptose | cytoplasm | 5.1.3.20 | - | -
dTDP-4-dehydrorhamnose reductase, reversible | dTDP-4-dehydro-6-deoxy-L-mannose(2-) + H+ + NADPH <-> dTDP-L-rhamnose + NADP+ | cytoplasm | 1.1.1.133 | PJIAN_RS02560 or PJIAN_RS04430 | -
UDP-3-O-acetylglucosamine deacetylase | H2O + UDP-3-O-(3-hydroxytetradecanoyl)-N-acetylglucosamine -> Acetate + UDP-3-O-(3-hydroxytetradecanoyl)-D-glucosamine | cytoplasm | 3.5.1.108 | - | -
UDP-3-O-(3-hydroxymyristoyl)glucosamine acyltransferase | (R)-3-Hydroxytetradecanoyl-[acyl-carrier protein] + UDP-3-O-(3-hydroxytetradecanoyl)-D-glucosamine -> acyl carrier protein + H+ + UDP-2,3-bis(3-hydroxytetradecanoyl)glucosamine | cytoplasm | 2.3.1.191 | PJIAN_RS04875 | -
Lipid A disaccaride synthase | 2,3-Bis(3-hydroxytetradecanoyl)-beta-D-glucosaminyl 1-phosphate + UDP-2,3-bis(3-hydroxytetradecanoyl)glucosamine -> H+ + Lipid A Disaccharide + UDP | cytoplasm | 2.4.1.182 | PJIAN_RS01385 | -
Tetraacyldisaccharide 4kinase | ATP + Lipid A Disaccharide -> ADP + H+ + 2,3,23-Tetrakis(beta-hydroxymyristoyl)-D-glucosaminyl-1,6-beta-D-glucosamine 1,4-bisphosphate | cytoplasm | 2.7.1.130 | PJIAN_RS01725 | -
UDP-sugar hydrolase | H2O + UDP-2,3-bis(3-hydroxytetradecanoyl)glucosamine -> 2 H+ + 2,3-Bis(3-hydroxytetradecanoyl)-beta-D-glucosaminyl 1-phosphate + UMP | cytoplasm | 3.6.1.45 | PJIAN_RS03605 | -

Genes: PJIAN_RS08015, PJIAN_RS12635, PJIAN_RS04225, PJIAN_RS02545, PJIAN_RS06115, PJIAN_RS01385, PJIAN_RS02560, PJIAN_RS04430, PJIAN_RS01725, PJIAN_RS04875, PJIAN_RS03605